TCA cycle, glyoxylate bypass in Rhodocyclaceae bacterium Thauera-like

Genome GCA_002863805.1 (Betaproteobacteria); 2 of 2 orthologous groups present.

- AceA, Isocitrate lyase (COG2224; EC 4.1.3.1): B4966_03535 (AUL99346.1, 437 aa)
  D-threo-isocitrate = glyoxylate + succinate
- AceB, Malate synthase (COG2225; EC 2.3.3.9): B4966_12310 (AUM00851.1, 532 aa)
  glyoxylate + acetyl-CoA + H2O = (S)-malate + CoA + H(+)
